Organism: Glycine max
Source: MapMan bin assignment (PLAZA 5.0)

Genes assigned to this bin (1):
- LOC100806161 (formamidopyrimidine-DNA glycosylase)

MapMan bin: DNA damage response > base excision repair (BER) > formamidopyrimidine-DNA glycosylase (FPG1)
Identifier: 14.5.1
Parent bin: DNA damage response > base excision repair (BER)
